# Peroxisome - Dipodomys spectabilis (banner-tailed kangaroo rat)
KEGG pathway dsp04146
Organism: Dipodomys spectabilis (banner-tailed kangaroo rat) (Eukaryotes > Animals > Mammals > Rodents)
Genes are placed on KEGG's reference pathway by orthology. The organism may not use every step.
Class: Cellular Processes > Transport and catabolism

Peroxisomes are essential organelles that play a key role in redox signalling and lipid homeostasis. They contribute to many crucial metabolic processes such as fatty acid oxidation, biosynthesis of ether lipids and free radical detoxification. The biogenesis of peroxisomes starts with the early peroxins PEX3, PEX16 and PEX19 and proceeds via several steps. The import of membrane proteins into peroxisomes needs PEX19 for recognition, targeting and insertion via docking at PEX3. Matrix proteins in the cytosol are recognized by peroxisomal targeting signals (PTS) and transported to the docking complex at the peroxisomal membrane. Peroxisomes' deficiencies lead to severe and often fatal inherited peroxisomal disorders (PD). PDs are usually classified in two groups. The first group is disorders of peroxisome biogenesis which include Zellweger syndrome, and the second group is single peroxisomal enzyme deficiencies.

[Interactions and regulation (reference wiring, genes placed by orthology)]
* Pex1 is linked to Pex6 (relation type not given).
* Pex6 is linked to Pex26 (relation type not given).
* Pex7 is linked to Pex5/Pex5l (relation type not given).
* Pex5/Pex5l is linked to Pex14 (relation type not given).
* Pex13 is linked to Pex14 (relation type not given).

[Genes]
* Idh2 (122099990): isocitrate dehydrogenase [NADP], mitochondrial [K00031; EC 1.1.1.42]
* Idh1 (122107352): isocitrate dehydrogenase [NADP] cytoplasmic [K00031; EC 1.1.1.42]
* Xdh (122122529): xanthine dehydrogenase/oxidase [K00106; EC 1.17.1.4, 1.17.3.2]
* Acox3 (122102148): peroxisomal acyl-coenzyme A oxidase 3 [K00232; EC 1.3.3.6]
* Acox1 (122128342): peroxisomal acyl-coenzyme A oxidase 1 isoform X1 [K00232; EC 1.3.3.6]
* Ddo (122097854): D-aspartate oxidase [K00272; EC 1.4.3.1]
* Dao (122102679): D-amino-acid oxidase isoform X1 [K00273; EC 1.4.3.3]
* Pipox (122119191): peroxisomal sarcosine oxidase [K00306; EC 1.5.3.1, 1.5.3.7]
* Paox (122127835): peroxisomal N(1)-acetyl-spermine/spermidine oxidase [K00308; EC 1.5.3.13]
* Phyh (122113177): phytanoyl-CoA dioxygenase, peroxisomal isoform X1 [K00477; EC 1.14.11.18]
* Crat (122109003): carnitine O-acetyltransferase isoform X1 [K00624; EC 2.3.1.7]
* Gnpat (122113131): dihydroxyacetone phosphate acyltransferase isoform X1 [K00649; EC 2.3.1.42]
* Baat (122122419): LOW QUALITY PROTEIN: bile acid-CoA:amino acid N-acyltransferase [K00659; EC 2.3.1.65, 3.1.2.27, 3.1.2.2]
* 122123761: bile acid-CoA:amino acid N-acyltransferase-like isoform X1 [K00659; EC 2.3.1.65, 3.1.2.27, 3.1.2.2]
* Agps (122114969): alkyldihydroxyacetonephosphate synthase, peroxisomal isoform X1 [K00803; EC 2.5.1.26]
* Agxt (122115671): serine--pyruvate aminotransferase isoform X1 [K00830; EC 2.6.1.44, 2.6.1.45, 2.6.1.51]
* Mvk (122099047): mevalonate kinase [K00869; EC 2.7.1.36]
* Mlycd (122101102): malonyl-CoA decarboxylase, mitochondrial [K01578; EC 4.1.1.9]
* Hmgcl (122115174): hydroxymethylglutaryl-CoA lyase, mitochondrial isoform X1 [K01640; EC 4.1.3.4]
* Hmgcll1 (122122643): 3-hydroxymethyl-3-methylglutaryl-CoA lyase, cytoplasmic [K01640; EC 4.1.3.4]
* Amacr (122116992): alpha-methylacyl-CoA racemase [K01796; EC 5.1.99.4]
* Acsl3 (122107416): long-chain-fatty-acid--CoA ligase 3 [K01897; EC 6.2.1.3]
* Acsl6 (122115410): long-chain-fatty-acid--CoA ligase 6 [K01897; EC 6.2.1.3]
* Acsl5 (122115906): long-chain-fatty-acid--CoA ligase 5 [K01897; EC 6.2.1.3]
* Acsl4 (122116364): long-chain-fatty-acid--CoA ligase 4 isoform X1 [K01897; EC 6.2.1.3]
* Acsl1 (122125243): long-chain-fatty-acid--CoA ligase 1 isoform X1 [K01897; EC 6.2.1.3]
* Nudt13 (122116487): NAD(P)H pyrophosphatase NUDT13, mitochondrial isoform X1 [K03426; EC 3.6.1.22]
* Nudt12 (122117232): NAD-capped RNA hydrolase NUDT12 [K03426; EC 3.6.1.22]
* Cat (122117622): catalase [K03781; EC 1.11.1.6]
* Sod2 (122116093): superoxide dismutase [Mn], mitochondrial isoform X1 [K04564; EC 1.15.1.1]
* Sod1 (122114266): superoxide dismutase [Cu-Zn] isoform X1 [K04565; EC 1.15.1.1]
* Abcd1 (122097069): ATP-binding cassette sub-family D member 1 [K05675; EC 7.6.2.4]
* Abcd2 (122106369): ATP-binding cassette sub-family D member 2 isoform X1 [K05676; EC 7.6.2.4]
* Abcd3 (122105473): ATP-binding cassette sub-family D member 3 isoform X1 [K05677; EC 7.6.2.4]
* Abcd4 (122118773): lysosomal cobalamin transporter ABCD4 isoform X1 [K05678; EC 7.6.2.8]
* Crot (122111853): peroxisomal carnitine O-octanoyltransferase [K05940; EC 2.3.1.137]
* Pex2 (122108692): peroxin-2 [K06664; EC 2.3.2.27, 2.3.2.36]
* Acaa1 (122096747): 3-ketoacyl-CoA thiolase, peroxisomal [K07513; EC 2.3.1.16]
* 122096765: 3-ketoacyl-CoA thiolase A, peroxisomal-like [K07513; EC 2.3.1.16]
* 122097828: peroxisomal bifunctional enzyme-like isoform X1 [K07514; EC 4.2.1.17, 1.1.1.35, 5.3.3.8]
* 122097848: LOW QUALITY PROTEIN: peroxisomal bifunctional enzyme-like [K07514; EC 4.2.1.17, 1.1.1.35, 5.3.3.8]
* Pecr (122107514): peroxisomal trans-2-enoyl-CoA reductase [K07753; EC 1.3.1.38]
* Ephx2 (122123504): bifunctional epoxide hydrolase 2 [K08726; EC 3.3.2.10, 3.1.3.76]
* Slc27a2 (122114440): very long-chain acyl-CoA synthetase [K08746; EC 6.2.1.-, 6.2.1.3]
* Scp2 (122104780): sterol carrier protein 2 [K08764; EC 2.3.1.176]
* Acox2 (122107967): peroxisomal acyl-coenzyme A oxidase 2 [K10214; EC 1.17.99.3]
* 122113456: dehydrogenase/reductase SDR family member 4 [K11147; EC 1.1.-.-]
* Prdx5 (122104881): peroxiredoxin-5, mitochondrial [K11187; EC 1.11.1.24]
* Hao2 (122118383): hydroxyacid oxidase 2 [K11517; EC 1.1.3.15]
* Hao1 (122120307): hydroxyacid oxidase 1 [K11517; EC 1.1.3.15]
* Acot8 (122120244): acyl-coenzyme A thioesterase 8 [K11992; EC 3.1.2.27]
* Hacl1 (122107948): 2-hydroxyacyl-CoA lyase 1 [K12261; EC 4.1.2.63]
* Hsd17b4 (122101973): peroxisomal multifunctional enzyme type 2 isoform X1 [K12405; EC 1.1.1.-, 4.2.1.107, 4.2.1.119]
* 122097406: delta(3,5)-Delta(2,4)-dienoyl-CoA isomerase, mitochondrial-like [K12663; EC 5.3.3.21]
* 122097558: delta(3,5)-Delta(2,4)-dienoyl-CoA isomerase, mitochondrial-like [K12663; EC 5.3.3.21]
* Decr2 (122098156): peroxisomal 2,4-dienoyl-CoA reductase [(3E)-enoyl-CoA-producing] [K13237; EC 1.3.1.124]
* Eci2 (122108394): enoyl-CoA delta isomerase 2 [K13239; EC 5.3.3.8]
* Nos2 (122120264): nitric oxide synthase, inducible [K13241; EC 1.14.13.39]
* Pmvk (122109171): phosphomevalonate kinase [K13273; EC 2.7.4.2]
* Prdx1 (122108032): peroxiredoxin-1 [K13279; EC 1.11.1.24]
* Gstk1 (122105967): glutathione S-transferase kappa 1 [K13299; EC 2.5.1.18]
* Pex16 (122105260): peroxin-16 [K13335]
* Pex3 (122114397): peroxin-3 [K13336]
* Pex19 (122109600): peroxin-19 [K13337]
* Pex1 (122111908): peroxin-1 [K13338; EC 3.6.4.-]
* Pex6 (122101635): peroxin-6 [K13339; EC 3.6.4.-]
* Pex26 (122101659): peroxin-26 [K13340]
* Pex7 (122102172): peroxin-7 [K13341]
* Pex5 (122097947): peroxin-5 [K13342]
* Pex5l (122099233): peroxin-5 [K13342]
* Pex14 (122121459): peroxin-14 [K13343]
* Pex13 (122117482): peroxin-13 [K13344]
* Pex12 (122119762): peroxin-12 [K13345]
* Pex10 (122127334): peroxin-10 [K13346; EC 2.3.2.27]
* Pxmp2 (122096674): peroxisomal membrane protein 2 [K13347]
* Mpv17l2 (122100877): protein Mpv17 [K13348]
* Mpv17 (122122473): protein Mpv17 [K13348]
* Mpv17l (122123812): Mpv17-like protein [K13349]
* Pxmp4 (122120310): peroxisomal membrane protein 4 [K13350]
* Pex11a (122100026): peroxisomal membrane protein 11A [K13351]
* Pex11b (122107052): peroxisomal membrane protein 11B [K13352]
* Pex11g (122119684): peroxisomal membrane protein 11C [K13353]
* Slc25a17 (122123612): peroxisomal membrane protein PMP34 isoform X1 [K13354]
* Nudt19 (122097386): nucleoside diphosphate-linked moiety X motif 19 [K13355; EC 3.6.1.77]
* Far2 (122106298): fatty acyl-CoA reductase 2 [K13356; EC 1.2.1.84]
* Far1 (122117611): fatty acyl-CoA reductase 1 isoform X1 [K13356; EC 1.2.1.84]
* Nudt7 (122126152): peroxisomal coenzyme A diphosphatase NUDT7 [K17879; EC 3.6.1.77]
